Organism: Marchantia polymorpha
Source: MapMan bin assignment (PLAZA 5.0)

Genes assigned to this bin (1):
- Mapoly0014s0127

MapMan bin: Cellular respiration > tricarboxylic acid cycle > 2-oxoglutarate dehydrogenase complex > component E2
Identifier: 2.3.4.2
Parent bin: Cellular respiration > tricarboxylic acid cycle > 2-oxoglutarate dehydrogenase complex
